MapMan bin: Carbohydrate metabolism > nucleotide sugar biosynthesis > UDP-D-glucuronic acid biosynthesis > myo-inositol oxidation pathway (MIOP) > D-glucuronic acid kinase
Species: Magnolia biondii
Database: MapMan bin assignment (PLAZA 5.0)
Identifier: 3.13.3.2.2
Parent bin: Carbohydrate metabolism > nucleotide sugar biosynthesis > UDP-D-glucuronic acid biosynthesis > myo-inositol oxidation pathway (MIOP)

Genes assigned to this bin (2):
- MBI05_g01825_MAGBIO
- MBI05_g22077_MAGBIO
